Organism: Glycine max
Source: MapMan bin assignment (MapMan store resource 533)

Genes assigned to this bin (5):
glyma.10g178600, glyma.20g211500, LOC100783986, LOC100788766, LOC100806615

MapMan bin: Redox homeostasis > tocopherol biosynthesis > MPBQ-methyltransferase (VTE3)
Identifier: 10.6.4
Parent bin: Redox homeostasis > tocopherol biosynthesis
